Protoheme biosynthesis in Gemmatimonas aurantiaca T-27

Class: Porphyrin-containing compound metabolism. Proteins placed by automatic annotation (unreviewed entries).

Sub-pathway: protoheme from protoporphyrin-IX
Step 1 of 1: protoporphyrin ferrochelatase (EC 4.98.1.1); coproporphyrin ferrochelatase (EC 4.99.1.9). Genes: hemH (GAU_2783, C1AAM7)
  heme b + 2 H(+) = protoporphyrin IX + Fe(2+) [RHEA:22584]
  Fe-coproporphyrin III + 2 H(+) = coproporphyrin III + Fe(2+) [RHEA:49572]
